Carbohydrates and related molecules in Methyloferula stellata AR4 AR4T
Subsystem of EMBL GEMs Methyloferula stellata AR4 AR4T, a genome-scale metabolic model of Methyloferula stellata AR4 AR4T. It holds 6 reactions and 3 genes.
The model file names no subsystems; reactions are grouped by the subsystem or pathway that their identifiers have in BiGG, VMH, KEGG or MetaCyc, so a group may be only a fragment of its pathway.

reaction | equation | compartment | EC | gene rule | PMID
ALDD31_1: Aldehyde dehydrogenase  aminoacetaldehyde  NAD | H2O + Nicotinamide adenine dinucleotide + Aminoacetaldehyde => Glycine + H+ + Nicotinamide adenine dinucleotide - reduced | cytosol | - | - | -
ALDD6: Aldehyde dehydrogenase  hexanal  NAD | H2O + Nicotinamide adenine dinucleotide + Hexanal => 2 H+ + Hexanoate (n-C6:0) + Nicotinamide adenine dinucleotide - reduced | cytosol | 1.2.1.3, 1.2.1.36, 1.2.1.48 | - | -
GLXCBL: Glyoxalate carboligase | 2 Glyoxylate + H+ => CO2 + 2 Hydroxy 3 oxopropanoate | cytosol | 4.1.1.47 | - | -
HOXPRx: 2 hydroxy 3 oxopropionate reductase  NAD | (R)-Glycerate + Nicotinamide adenine dinucleotide <=> H+ + Nicotinamide adenine dinucleotide - reduced + 2 Hydroxy 3 oxopropanoate | cytosol | 1.1.1, 1.1.1.60 | WP_020176394.1 | -
MCA: Methyl cis aconitase | 2-Methylcitrate <=> Methylisocitrate | cytosol | - | WP_020175140.1 | -
PGMT_B: B phosphoglucomutase | Beta D glucose 6 phosphate <=> Beta D Glucose 1 phosphate | cytosol | 5.4.2.6 | WP_020177328.1 | -